UDP-N-acetyl-alpha-D-glucosamine biosynthesis in Maudiozyma saulgeensis

Class: Nucleotide-sugar biosynthesis. Proteins placed by automatic annotation (unreviewed entries).

Sub-pathway: N-acetyl-alpha-D-glucosamine 1-phosphate from alpha-D-glucosamine 6-phosphate (route I)
Step 1 of 2: glucosamine-phosphate N-acetyltransferase (EC 2.3.1.4). Genes: KASA_0Q10461G (A0A1X7QYP1)
  D-glucosamine 6-phosphate + acetyl-CoA = N-acetyl-D-glucosamine 6-phosphate + CoA + H(+) [RHEA:10292]
Step 2 of 2: phosphoacetylglucosamine mutase (EC 5.4.2.3). Genes: KASA_0C00297G (A0A1X7RBH5)
  N-acetyl-alpha-D-glucosamine 1-phosphate = N-acetyl-D-glucosamine 6-phosphate [RHEA:23804]

Sub-pathway: alpha-D-glucosamine 6-phosphate from D-fructose 6-phosphate
Step 1 of 1: glutamine--fructose-6-phosphate transaminase (isomerizing) (EC 2.6.1.16). Genes: KASA_0Q14201G (A0A1X7QZL0)
  D-fructose 6-phosphate + L-glutamine = D-glucosamine 6-phosphate + L-glutamate [RHEA:13237]
